5-methoxycarbonylmethyl-2-thiouridine-tRNA biosynthesis in Amborella trichopoda

Class: tRNA modification. Proteins placed by automatic annotation (unreviewed entries).

Member: molybdopterin synthase sulfurtransferase (EC 2.8.1.11); molybdopterin-synthase adenylyltransferase (EC 2.7.7.80). Genes: MOCS3 (AMTR_s00074p00069230, W1NQ46)
  [molybdopterin-synthase sulfur-carrier protein]-C-terminal Gly-Gly-AMP + S-sulfanyl-L-cysteinyl-[cysteine desulfurase] + AH2 = [molybdopterin-synthase sulfur-carrier protein]-C-terminal-Gly-aminoethanethioate + L-cysteinyl-[cysteine desulfurase] + A + AMP + 2 H(+) [RHEA:48612]
  [molybdopterin-synthase sulfur-carrier protein]-C-terminal Gly-Gly + ATP + H(+) = [molybdopterin-synthase sulfur-carrier protein]-C-terminal Gly-Gly-AMP + diphosphate [RHEA:43616]
Member: tRNA carboxymethyluridine synthase (EC 2.3.1.311). Genes: AMTR_s00049p00095740 (W1Q0S1)
  uridine(34) in tRNA + acetyl-CoA + S-adenosyl-L-methionine + H2O = 5-(carboxymethyl)uridine(34) in tRNA + 5'-deoxyadenosine + L-methionine + CoA + 2 H(+) [RHEA:61020]
Other members. Genes: AMTR_s00069p00167010 (U5DA85), AMTR_s00086p00125290 (W1NYY5), AMTR_s00135p00076110 (W1P5M8), AMTR_s00079p00145040 (W1PAF4), AMTR_s00005p00261900 (W1PIJ8), AMTR_s00012p00082490 (W1PJ46), A0A097PMP0
